Brassinosteroid biosynthesis II

Organism: Glycine soja
Source: Plant Reactome R-GSO-1119456; GO: brassinosteroid biosynthetic process (GO:0016132)

Inferred computationally, by protein orthology, from the curated rice pathway; names of forms and residue numbers follow that pathway's proteins.

Part of: Hormone signaling, transport, and metabolism

Steps (the source gives no order):

(1) (22alpha)-hydroxy-campest-4-en-3-one+NADPH->(22alpha)-hydroxy-5alpha-campestan-3-one+NADP+
Equation: (22alpha)-hydroxy-campest-4-en-3-one + NADPH + H+ → (22alpha)-hydroxy-5alpha-campestan-3-one + NADP+
Takes place in: cytosol
Catalysed by: 3-oxo-5-alpha-steroid 4-dehydrogenase, 3-oxo-5-alpha-steroid 4-dehydrogenase activity (EC 1.3.99.5)
Where:
  (22alpha)-hydroxy-campest-4-en-3-one = (22S)-22-hydroxycampest-4-en-3-one
  (22alpha)-hydroxy-5alpha-campestan-3-one = (5alpha,22S,24R)-22-hydroxyergostan-3-one
  3-oxo-5-alpha-steroid 4-dehydrogenase = any of Homologues of 3-oxo-5-alpha-steroid 4-dehydrogenase (LOC_OS01G63260.1), Homologues of 3-oxo-5-alpha-steroid 4-dehydrogenase (LOC_OS01G05670.1), Homologues of 3-oxo-5-alpha-steroid 4-dehydrogenase (LOC_OS04G48750.1), Homologues of 3-oxo-5-alpha-steroid 4-dehydrogenase (LOC_OS07G06800.1)
  Homologues of 3-oxo-5-alpha-steroid 4-dehydrogenase (LOC_OS01G63260.1) = any of LOC114376656, LOC114419022
  Homologues of 3-oxo-5-alpha-steroid 4-dehydrogenase (LOC_OS01G05670.1) = any of LOC114385421, LOC114400569
  Homologues of 3-oxo-5-alpha-steroid 4-dehydrogenase (LOC_OS04G48750.1) = any of LOC114377345, LOC114378552
  Homologues of 3-oxo-5-alpha-steroid 4-dehydrogenase (LOC_OS07G06800.1) = any of LOC114384187, LOC114384196

(2) campest-4-en-3-one+NADPH->(5alpha)-campestan-3-one+NADP+
Equation: campest-4-en-3-one + NADPH + H+ → (5alpha)-campestan-3-one + NADP+
Takes place in: cytosol
Catalysed by: Homologues of 3-oxo-5-alpha-steroid 4-dehydrogenase (LOC_OS01G63260.1), oxidoreductase activity, acting on the CH-CH group of donors, NAD or NADP as acceptor (EC 1.3.1)

Participating genes (8): LOC114376656, LOC114377345, LOC114378552, LOC114384187, LOC114384196, LOC114385421, LOC114400569, LOC114419022